glutathione-glutaredoxin redox reactions

Organism: Ruegeria pomeroyi DSS-3
Source: RPOM246200Cyc 24.0 (computationally predicted pathway/genome database)

Reaction steps:
1. glutathione disulfide + NADPH + H+ => 2 glutathione + NADP+ (EC 1.8.1.7; GLUTATHIONE-REDUCT-NADPH-RXN)
   enzyme: glutathione-disulfide reductase, encoded by SPO_RS06770
2. 2 glutathione + an oxidized glutaredoxin => glutathione disulfide + a reduced glutaredoxin (EC 1.8.4; PRODISULFREDUCT-A-RXN; spontaneous)
3. a [protein]-disulfide + a reduced glutaredoxin => a [protein]-dithiol + an oxidized glutaredoxin (EC 1.8.4; RXN0-7271)
   enzyme: glutaredoxin 3, encoded by SPO_RS00355

Genes (2): SPO_RS06770, SPO_RS00355

Identifier: GLUT-REDOX-PWY
Pathway class: Reductant Biosynthesis
Evidence: computational
